EMBL GEMs Carnobacterium viridans MPL 11: genome-scale metabolic model of Carnobacterium viridans MPL 11
Built automatically with CarveMe from the RefSeq genome (Machado et al. 2018, PMID 30192979).

The model has 1122 reactions, 834 metabolites and 546 genes. Metabolites by compartment: cytosol 622, extracellular space 131, periplasm 81.
The model file names no subsystems; reactions are grouped by the subsystem or pathway that their identifiers have in BiGG, VMH, KEGG or MetaCyc, so a group may be only a fragment of its pathway.

Subsystems (reactions, genes):
- Exchange and demand reactions: 132, 0
- Cell Envelope Biosynthesis: 87, 32
- Transport: 85, 106
- Nucleotide Salvage Pathway: 83, 38
- Glycerophospholipid metabolism: 81, 13
- Cofactor and Prosthetic Group Biosynthesis: 75, 51
- Alternate Carbon Metabolism: 54, 55
- Transport, Inner Membrane: 45, 20
- Transport, extracellular: 34, 14
- Membrane Lipid Metabolism: 30, 11
- Transport, Outer Membrane Porin: 24, 2
- Inorganic Ion Transport and Metabolism: 23, 8
- Glycolysis / Gluconeogenesis: 22, 31
- Arginine and proline metabolism: 21, 15
- Purine and Pyrimidine Biosynthesis: 21, 19
- Methionine Metabolism: 19, 10
- Threonine and Lysine Metabolism: 14, 13
- Oxidative Phosphorylation: 13, 12
- Tyrosine, Tryptophan, and Phenylalanine Metabolism: 13, 9
- Reactions with no subsystem: 13, 11
- Cysteine Metabolism: 12, 6
- Amino acids and related molecules: 11, 8
- Carbohydrates and related molecules: 10, 9
- Nucleotides and nucleic acids: 9, 7
- Membrane Metabolism: 9, 1
- Pentose phosphate pathway: 9, 10
- Aromatic Compounds Degradation, B Ketoadipate pathway: 8, 1
- Pyruvate metabolism: 8, 7
- Folate Metabolism: 8, 7
- Methylglyoxal Metabolism: 7, 10
- Galactose metabolism: 6, 5
- Sterol Biosynthesis: 6, 3
- Glycine and Serine Metabolism: 6, 5
- Starch and sucrose metabolism: 5, 5
- Aromatic Compounds Degradation, Toluene Pathway: 4, 2
- Nucleotide Metabolism: 4, 4
- Amino Acid Metabolism: 4, 4
- Alanine and Aspartate Metabolism: 4, 5
- Pyrimidine metabolism: 4, 4
- Fatty Acid Metabolism: 4, 0
- Vitamins and Cofactor Biosynthesis: 3, 2
- Glycerolipid metabolism: 3, 4
- ATP-driven transport: 3, 8
- Glycine, serine and threonine metabolism: 3, 2
- Butanoate metabolism: 3, 1
- Purine metabolism: 3, 3
- Valine, leucine, and isoleucine metabolism: 3, 2
- Murein Biosynthesis: 3, 3
- Anaplerotic Reactions: 3, 3
- Transport, Outer Membrane: 2, 2
- Fatty Acid Degradation: 2, 2
- Propanoate metabolism: 2, 0
- Murein Recycling: 2, 1
- Histidine metabolism: 2, 1
- Aromatic Compound degradation: 2, 0
- Membrane bioenergetics: 2, 1
- Folate biosynthesis: 2, 0
- Energy Metabolism: 2, 2
- Glutamate metabolism: 2, 2
- Calvin cycle/Pentose phosphate pathway: 2, 2
- Central Metabolism: 2, 2
- Citric Acid Cycle: 2, 1
- NAD Metabolism: 2, 3
- Biomass and maintenance functions: 2, 3
- TCA cycle: 2, 3
- Gluconeogenesis: 2, 1
- Respiration: 2, 1
- Glycine, serine, alanine, and threonine metabolism: 2, 1
- Benzoate degradation: 1, 2
- Vitamins & Cofactor Biosynthesis: 1, 1
- Pyruvate Met: 1, 1
- Nucleotides: 1, 1
- Purine metabolism (De novo): 1, 2
- Stickland Reaction: 1, 1
- ARG transport: 1, 1
- Nitrogen metabolism: 1, 1
- Other Amino Acid Metabolism: 1, 1
- Phenylacetyl-CoA pathway: 1, 0
- Fatty acid synthesis: 1, 0
- Fructose and mannose metabolism: 1, 1
- One carbon pool by folate: 1, 2
- Glyoxylate Metabolism: 1, 1
- Glyoxylate and dicarboxylate metabolism: 1, 1
- Glutathione metabolism: 1, 1
- Nicotinate and nicotinamide metabolism: 1, 1
- Phenylalanine metabolism: 1, 0
- Pyridoxine Metabolism: 1, 0
- Raffinose Metabolism: 1, 2
- Carbon fixation: 1, 0
- Cofactor Metabolism: 1, 1
- Glycogen and sucrose metabolism: 1, 0
- Oxidoreduction of electron transfer metabolites: 1, 1
- Phosphate and sulfur: 1, 1
- Sulfur metabolism: 1, 0
- Cofactor and Prosthetic Group Metabolism: 1, 2
- Thiamine metabolism: 1, 0
- Tryptophan metabolism: 1, 1
- Aminosugar metabolism: 1, 1

Biomass reaction Biomass reaction: 0.000215957 10-Formyltetrahydrofolate + 0.497466 L-Alanine + 0.000215957 S-Adenosyl-L-methionine + 0.286451 L-Arginine + 0.233442 L-Asparagine + 0.233442 L-Aspartate + 52.4155 ATP + 0.00504062 Calcium + 0.00504062 Chloride + 0.000557809 Coenzyme A + 9.68419e-05 Co2+ + 0.129292 CTP + 0.000686609 Cu2+ + 0.0886878 L-Cysteine + 0.0253397 DATP + 0.0261638 DCTP + 0.0261638 DGTP + 0.0253397 DTTP + 0.000215957 Flavin adenine dinucleotide oxidized + 0.00650293 Fe2+ + 0.00756142 Fe3+ + 0.254849 L-Glutamine + 0.254849 L-Glutamate + 0.59329 Glycine + 0.208303 GTP + 47.0666 H2O + 0.0917461 L-Histidine + 0.281354 L-Isoleucine + 0.189029 Potassium + 0.436303 L-Leucine + 0.332324 L-Lysine + 0.148832 L-Methionine + 0.00840103 Magnesium + 0.000215957 5,10-Methylenetetrahydrofolate + 0.000669178 Mn2+ + 9.68419e-05 Menaquinol 8 + 0.00177318 Nicotinamide adenine dinucleotide + 0.000432883 Nicotinamide adenine dinucleotide phosphate + 0.179414 L-Phenylalanine + 0.214074 L-Proline + 0.000215957 Pyridoxal 5'-phosphate + 0.000215957 Riboflavin + 0.208977 L-Serine + 0.004201 Sulfate + 0.000215957 5,6,7,8-Tetrahydrofolate + 0.000215957 Thiamine diphosphate + 0.245675 L-Threonine + 0.0550478 L-Tryptophan + 0.133541 L-Tyrosine + 0.0968419 Undecaprenyl-diphospho-N-acetylmuramoyl-(N-acetylglucosamine)-L-ala-D-glu-meso-2,6-diaminopimeloyl-D-ala-D-ala + 0.139553 UTP + 0.409798 L-Valine + 0.000330231 Zinc => 52.2462 ADP + 52.2462 H+ + 52.242 Phosphate + 0.749462 Diphosphate